# Aspartate aminotransferase, mitochondrial (Got2, UniProt P05202)

Organism: Mus musculus
Cofactors: Pyridoxal 5'-phosphate
EC: 2.6.1.1; 2.6.1.7

## Function
Catalyzes the irreversible transamination of the L-tryptophan metabolite L-kynurenine to form kynurenic acid (KA). Plays a key role in amino acid metabolism. Important for metabolite exchange between mitochondria and cytosol. Facilitates cellular uptake of long-chain free fatty acids.

## Reactions catalysed
Oxalacetic acid + L-Glutamic acid <=> L-Aspartic acid + Oxoglutaric acid
L-Aspartic acid + Oxoglutaric acid <=> Oxalacetic acid + L-Glutamic acid
Oxalacetic acid + L-Glutamic acid => Oxoglutaric acid + L-Aspartic acid